Riboflavin biosynthesis in Nocardioides albidus

Class: Cofactor biosynthesis. Proteins placed by automatic annotation (unreviewed entries).

Sub-pathway: 2-hydroxy-3-oxobutyl phosphate from D-ribulose 5-phosphate
Step 1 of 1: 3,4-dihydroxy-2-butanone-4-phosphate synthase (EC 4.1.99.12); GTP cyclohydrolase II (EC 3.5.4.25). Genes: ribBA (FHP29_06565, A0A5C4W5R0)
  D-ribulose 5-phosphate = (2S)-2-hydroxy-3-oxobutyl phosphate + formate + H(+) [RHEA:18457]
  GTP + 4 H2O = 2,5-diamino-6-hydroxy-4-(5-phosphoribosylamino)-pyrimidine + formate + 2 phosphate + 3 H(+) [RHEA:23704]

Sub-pathway: 5-amino-6-(D-ribitylamino)uracil from GTP
Step 2 of 4: diaminohydroxyphosphoribosylaminopyrimidine deaminase (EC 3.5.4.26); 5-amino-6-(5-phosphoribosylamino)uracil reductase (EC 1.1.1.193). Genes: ribD (FHP29_06555, A0A5C4W5F8)
  2,5-diamino-6-hydroxy-4-(5-phosphoribosylamino)-pyrimidine + H2O + H(+) = 5-amino-6-(5-phospho-D-ribosylamino)uracil + NH4(+) [RHEA:21868]
  5-amino-6-(5-phospho-D-ribitylamino)uracil + NADP(+) = 5-amino-6-(5-phospho-D-ribosylamino)uracil + NADPH + H(+) [RHEA:17845]

Sub-pathway: riboflavin from 2-hydroxy-3-oxobutyl phosphate and 5-amino-6-(D-ribitylamino)uracil
Step 1 of 2: 6,7-dimethyl-8-ribityllumazine synthase (EC 2.5.1.78). Genes: ribH (FHP29_06950, A0A5C4W3V1), ribH (FHP29_06570, A0A5C4W5B1)
  (2S)-2-hydroxy-3-oxobutyl phosphate + 5-amino-6-(D-ribitylamino)uracil = 6,7-dimethyl-8-(1-D-ribityl)lumazine + phosphate + 2 H2O + H(+) [RHEA:26152]
